One subsystem of EMBL GEMs Salinibacillus kushneri CGMCC 1 3566, a genome-scale metabolic model of Salinibacillus kushneri CGMCC 1 3566: 19 reactions and 3 genes.
The model file names no subsystems; reactions are grouped by the subsystem or pathway that their identifiers have in BiGG, VMH, KEGG or MetaCyc, so a group may be only a fragment of its pathway.

- 3-Methylbutanoic acid [extracellular space] <-> 3-Methylbutanoic acid [periplasm]. 3-methylbutanoic acid transport via diffusion (extracellular to periplasm), encoded by WP_093134195.1 or WP_093137703.1.
- 4-Hydroxybenzaldehyde [extracellular space] <-> 4-Hydroxybenzaldehyde [periplasm]. 4-hydroxybenzaldehyde transport via diffusion (extracellular to periplasm), encoded by WP_093134195.1 or WP_093137703.1.
- 4-Hydroxybenzoate [extracellular space] <-> 4-Hydroxybenzoate [periplasm]. 4-Hydroxybenzoate transport (extracellular), encoded by WP_093134195.1 or WP_093137703.1.
- Butanol [extracellular space] <-> Butanol [periplasm]. Butanol transport via diffusion (extracellular to periplasm), encoded by WP_093134195.1 or WP_093137703.1.
- Benzaldehyde [periplasm] <-> Benzaldehyde [extracellular space]. Benzaldehyde transport via diffusion (Extra-organism to periplasm), encoded by WP_093134195.1 or WP_093137703.1.
- Dodecanoate (n-C12:0) [extracellular space] -> Dodecanoate (n-C12:0) [periplasm]. Fatty acid (dodecanoate) transport via facilitated irreversible diffusion (extracellular to periplasm), no gene assigned.
- Deoxyuridine [extracellular space] <-> Deoxyuridine [periplasm]. Deoxyuridine transport via diffusion (extracellular to periplasm), no gene assigned.
- Fe-enterobactin [extracellular space] + H+ [periplasm] -> H+ [cytosol] + Fe-enterobactin [periplasm]. Fe-enterobactin transport via ton system (extracellular), no gene assigned.
- Guanine [extracellular space] <-> Guanine [periplasm]. Guanine transport via diffusion (extracellular to periplasm), encoded by WP_093134195.1 or WP_093137703.1.
- Hexadecanoate (n-C16:0) [extracellular space] -> Hexadecanoate (n-C16:0) [periplasm]. Hexadecanoate transport via facilitated irreversible diffusion (extracellular to periplasm), no gene assigned.
- Hexadecenoate (n-C16:1) [extracellular space] -> Hexadecenoate (n-C16:1) [periplasm]. Hexadecenoate transport via facilitated irreversible diffusion (extracellular to periplasm), no gene assigned.
- 4-Hydroxyphenylacetate [extracellular space] <-> 4-Hydroxyphenylacetate [periplasm]. 4-hydroxyphenylacetate transport via diffusion (extracellular to periplasm), encoded by WP_093132703.1.
- Octadecanoate (n-C18:0) [extracellular space] -> Octadecanoate (n-C18:0) [periplasm]. Octadecanoate transport via facilitated irreversible diffusion (extracellular to periplasm), no gene assigned.
- Octadecenoate (n-C18:1) [extracellular space] -> Octadecenoate (n-C18:1) [periplasm]. Octadecenoate (n-C18:1) transport via facilitated irreversible diffusion (extracellular to periplasm), no gene assigned.
- Oxalate [extracellular space] <-> Oxalate [periplasm]. Oxalate:Formate antiporter (extracellular to periplasm), encoded by WP_093134195.1 or WP_093137703.1.
- Protoheme [periplasm] -> Protoheme [extracellular space]. Protoheme transport irreversible out via diffusion (periplasm to extracellular), no gene assigned.
- Toluene [extracellular space] <-> Toluene [periplasm]. Toluene  outer membrane porin transport, encoded by WP_093134195.1 or WP_093137703.1.
- Tetradecanoate (n-C14:0) [extracellular space] -> Tetradecanoate (n-C14:0) [periplasm]. Tetradecanoate transport via facilitated irreversible diffusion (extracellular to periplasm), no gene assigned.
- Tetradecenoate (n-C14:1) [extracellular space] -> Tetradecenoate (n-C14:1) [periplasm]. Tetradecenoate transport via facilitated irreversible diffusion (extracellular to periplasm), no gene assigned.

Subsystem: Transport, Outer Membrane